Mycolicibacterium anyangense JCM 30275

Carbohydrate-active enzymes of this genome, by CAZy family (locus or protein name [GenBank protein]).
Taxonomy ID: 1431246
Lineage: cellular organisms; Bacteria; Bacillati; Actinomycetota; Actinomycetes; Mycobacteriales; Mycobacteriaceae; Mycolicibacterium
Glycoside Hydrolases (GH) in 53 proteins; GlycosylTransferases (GT) in 65 proteins; Polysaccharide Lyases (PL) in 1 proteins; Carbohydrate Esterases (CE) in 18 proteins; Carbohydrate-Binding Modules (CBM) in 5 proteins

GH2 (3): MANY_14110 [BBZ76074.1]; MANY_27850 [BBZ77448.1]; MANY_51900 [BBZ79853.1]
GH3 (2): MANY_50630 [BBZ79726.1]; MANY_43930 [BBZ79056.1]
GH6 (1): MANY_40470 [BBZ78710.1]
GH13 (5): MANY_14820 [BBZ76145.1]; MANY_22540 (GlgE) [BBZ76917.1]; MANY_11420 (TreY) [BBZ75805.1]; MANY_21070 (AglA) [BBZ76770.1]; MANY_37180 (TreS) [BBZ78381.1]
GH15 (2): MANY_37380 (fragment) [BBZ78401.1]; MANY_20040 [BBZ76667.1]
GH16 (7): MANY_11870 [BBZ75850.1]; MANY_27980 [BBZ77461.1]; MANY_48450 [BBZ79508.1]; MANY_13310 [BBZ75994.1]; MANY_16050 [BBZ76268.1]; MANY_44800 [BBZ79143.1]; MANY_12100 [BBZ75873.1]
GH18 (1): MANY_06150 [BBZ75278.1]
GH27 (1): MANY_36280 (fragment) [BBZ78291.1]
GH38 (1): MANY_49230 [BBZ79586.1]
GH39 (2): MANY_28710 [BBZ77534.1]; MANY_05300 [BBZ75193.1]
GH57 (1): MANY_03350 [BBZ74998.1]
GH63 (1): MANY_38840 [BBZ78547.1]
GH65 (1): MANY_22010 [BBZ76864.1]
GH76 (1): MANY_45640 [BBZ79227.1]
GH77 (2): MANY_06890 (Malq_1) [BBZ75352.1]; MANY_15590 (Malq_2) [BBZ76222.1]
GH87 (1): MANY_51840 [BBZ79847.1]
GH130 (1): MANY_48580 [BBZ79521.1]
GH178 (1): MANY_12540 [BBZ75917.1]
GH183 (5): MANY_01120 [BBZ74775.1]; MANY_18930 [BBZ76556.1]; MANY_19420 [BBZ76605.1]; MANY_36920 [BBZ78355.1]; MANY_34980 [BBZ78161.1]
GHnc (10): MANY_13350 [BBZ75998.1]; MANY_20540 [BBZ76717.1]; MANY_20530 [BBZ76716.1]; MANY_40670 [BBZ78730.1]; MANY_28280 (LpqU) [BBZ77491.1]; MANY_25150 [BBZ77178.1]; MANY_13470 [BBZ76010.1]; MANY_21780 [BBZ76841.1]; MANY_13230 [BBZ75986.1]; MANY_40510 [BBZ78714.1]
GT1 (8): MANY_23210 [BBZ76984.1]; MANY_23370 [BBZ77000.1]; MANY_52220 [BBZ79885.1]; MANY_11110 [BBZ75774.1]; MANY_06820 [BBZ75345.1]; MANY_43840 [BBZ79047.1]; MANY_23240 [BBZ76987.1]; MANY_23120 [BBZ76975.1]
GT2 (15): MANY_47840 [BBZ79447.1]; MANY_52640 (Wbbl1) [BBZ79927.1]; MANY_12300 (Ppm1) [BBZ75893.1]; MANY_32120 [BBZ77875.1]; MANY_51870 (fragment) [BBZ79850.1]; MANY_45210 [BBZ79184.1]; MANY_49910 [BBZ79654.1]; MANY_50530 [BBZ79716.1]; MANY_36030 (Glft1) [BBZ78266.1]; MANY_28160 [BBZ77479.1]; MANY_36410 (Glft2) [BBZ78304.1]; MANY_48970 [BBZ79560.1]; MANY_34090 [BBZ78072.1]; MANY_35750 [BBZ78238.1]; MANY_49660 [BBZ79629.1]
GT4 (19): MANY_45200 (fragment) [BBZ79183.1]; MANY_51820 [BBZ79845.1]; MANY_07950 (PimA) [BBZ75458.1]; MANY_52350 [BBZ79898.1]; MANY_18190 [BBZ76482.1]; MANY_03340 [BBZ74997.1]; MANY_47120 (MshA) [BBZ79375.1]; MANY_49050 (fragment) [BBZ79568.1]; MANY_23290 [BBZ76992.1]; MANY_12560 [BBZ75919.1]; MANY_51830 [BBZ79846.1]; MANY_25310 [BBZ77194.1]; MANY_48150 (MgtA) [BBZ79478.1]; MANY_05230 [BBZ75186.1]; MANY_43750 [BBZ79038.1]; MANY_49010 [BBZ79564.1]; MANY_14600 [BBZ76123.1]; MANY_45190 [BBZ79182.1]; MANY_48560 (fragment) [BBZ79519.1]
GT20 (1): MANY_32290 (OtsA) [BBZ77892.1]
GT28 (1): MANY_17880 (MurG) (fragment) [BBZ76451.1]
GT35 (2): MANY_22530 (GlgP) [BBZ76916.1]; MANY_13630 [BBZ76026.1]
GT39 (1): MANY_28550 [BBZ77518.1]
GT51 (3): MANY_34460 (Pona2) [BBZ78109.1]; MANY_38960 (Pona1) [BBZ78559.1]; MANY_36820 [BBZ78345.1]
GT53 (3): MANY_36150 [BBZ78278.1]; MANY_36160 [BBZ78279.1]; MANY_36170 (EmbB) [BBZ78280.1]
GT81 (1): MANY_25350 (GpgS) [BBZ77198.1]
GT83 (1): MANY_16840 [BBZ76347.1]
GT85 (1): MANY_36140 (AftA) [BBZ78277.1]
GT87 (2): MANY_18110 [BBZ76474.1]; MANY_25800 (PimE) (fragment) [BBZ77243.1]
GT89 (1): MANY_36380 [BBZ78301.1]
GT119 (2): MANY_17890 (FtsW) [BBZ76452.1]; MANY_38340 [BBZ78497.1]
GTnc (3): MANY_07510 [BBZ75414.1]; MANY_05270 [BBZ75190.1]; MANY_05290 [BBZ75192.1]
PL12+GT4 (1): MANY_49020 (fragment) [BBZ79565.1]
CE1 (5): MANY_36360 (Fbpb_2) [BBZ78299.1]; MANY_36350 [BBZ78298.1]; MANY_36370 [BBZ78300.1]; MANY_14830 [BBZ76146.1]; MANY_00650 (Fbpb_1) [BBZ74728.1]
CE4 (2): MANY_05220 [BBZ75185.1]; MANY_27070 [BBZ77370.1]
CE5 (8): MANY_35300 (fragment) [BBZ78193.1]; MANY_50400 [BBZ79703.1]; MANY_13300 (Cut1) [BBZ75993.1]; MANY_50390 (Cut2_1) [BBZ79702.1]; MANY_01060 [BBZ74769.1]; MANY_18180 [BBZ76481.1]; MANY_32350 [BBZ77898.1]; MANY_50410 (Cut2_2) [BBZ79704.1]
CE9 (1): MANY_40740 (NagA) [BBZ78737.1]
CE14 (2): MANY_25650 (MshB) [BBZ77228.1]; MANY_27230 (McA) [BBZ77386.1]
CBM48+GH13 (4): MANY_11410 (TreZ) (fragment) [BBZ75804.1]; MANY_22550 (GlgB) [BBZ76918.1]; MANY_11430 (Glgx_1) [BBZ75806.1]; MANY_36910 (Glgx_2) [BBZ78354.1]
CBM50 (1): MANY_15500 [BBZ76213.1]